One subsystem of AGORA2 Lachnospiraceae nov ERR1204046, a genome-scale metabolic model of Lachnospiraceae nov ERR1204046, version 2.01: 4 reactions and 3 genes.
Reactions are grouped by the subsystem they have in other AGORA2 strains.

1. Adenine Phosphoribosyltransferase, EC 2.4.2.7, 2.4.2.8
   Adenine + 5-Phospho-alpha-D-ribose 1-diphosphate => AMP + Diphosphate  (cytoplasm)
   Genes: ERR1204046.contigs.RAST.CDS.1005

2. Guanine Phosphoribosyltransferase, EC 2.4.2.22, 2.4.2.7, 2.4.2.8
   Guanine + 5-Phospho-alpha-D-ribose 1-diphosphate => GMP + Diphosphate  (cytoplasm)
   Genes: ERR1204046.contigs.RAST.CDS.740

3. Hypoxanthine Phosphoribosyltransferase (Hypoxanthine), EC 2.4.2.8
   Hypoxanthine + 5-Phospho-alpha-D-ribose 1-diphosphate => IMP + Diphosphate  (cytoplasm)
   Genes: ERR1204046.contigs.RAST.CDS.740

4. uracil phosphoribosyltransferase, EC 2.4.2.9
   5-Phospho-alpha-D-ribose 1-diphosphate + uracil => Diphosphate + UMP  (cytoplasm)
   Genes: ERR1204046.contigs.RAST.CDS.2101 and unknown gene

Genes: ERR1204046.contigs.RAST.CDS.1005, ERR1204046.contigs.RAST.CDS.740, ERR1204046.contigs.RAST.CDS.2101

Subsystem: Nucleotide salvage pathway